Phosphatidylinositol signaling pathway in Anas platyrhynchos platyrhynchos

Class: Signal transduction. Proteins placed by automatic annotation (unreviewed entries).

Member. Genes: INPP4B (U3IKF0)
  1D-myo-inositol 3,4-bisphosphate + H2O = 1D-myo-inositol 3-phosphate + phosphate [RHEA:43388]
Member. Genes: INPP4A (U3IG28)
  1D-myo-inositol 3,4-bisphosphate + H2O = 1D-myo-inositol 3-phosphate + phosphate [RHEA:43388]
  1D-myo-inositol 1,3,4-trisphosphate + H2O = 1D-myo-inositol 1,3-bisphosphate + phosphate [RHEA:43392]
Member. Genes: INPP4A (U3IG31)
  1D-myo-inositol 1,3,4-trisphosphate + H2O = 1D-myo-inositol 1,3-bisphosphate + phosphate [RHEA:43392]
  1D-myo-inositol 3,4-bisphosphate + H2O = 1D-myo-inositol 3-phosphate + phosphate [RHEA:43388]
